One subsystem of AGORA2 Bifidobacterium angulatum GT102, a genome-scale metabolic model of Bifidobacterium angulatum GT102, version 2.01: 5 reactions and 5 genes.

1. L-arabinitol:NADP oxidoreductase, EC 1.1.1.21
   L-arabinitol + NADP+ <=> L-arabinose + H+ + NADPH  (cytosol)
   Genes: Bifidobacterium_angulatum_GT102__.RAST.CDS.1429
   MetaNetX MNXR757

2. L-arabinose isomerase, EC 5.3.1.4
   L-arabinose <=> L-Ribulose  (cytosol)
   Genes: Bifidobacterium_angulatum_GT102__.RAST.CDS.643
   MetaNetX MNXR5440

3. 2-dehydro-3-deoxygluconokinase, EC 2.7.1.178, 2.7.1.45
   2-Dehydro-3-deoxy-D-gluconate + ATP => 2-Dehydro-3-deoxy-D-gluconate 6-phosphate + ADP + H+  (cytosol)
   Genes: Bifidobacterium_angulatum_GT102__.RAST.CDS.1426

4. L-ribulose-phosphate 4-epimerase, EC 5.1.3.4
   L-Ribulose 5-phosphate <=> D-xylulose 5-phosphate(2-)  (cytosol)
   Genes: Bifidobacterium_angulatum_GT102__.RAST.CDS.642
   MetaNetX MNXR4588

5. xylose isomerase, EC 5.3.1.5
   aldehydo-D-xylose <=> D-xylulose  (cytosol)
   Genes: Bifidobacterium_angulatum_GT102__.RAST.CDS.759
   MetaNetX MNXR93714

Genes: Bifidobacterium_angulatum_GT102__.RAST.CDS.1429, Bifidobacterium_angulatum_GT102__.RAST.CDS.643, Bifidobacterium_angulatum_GT102__.RAST.CDS.1426, Bifidobacterium_angulatum_GT102__.RAST.CDS.642, Bifidobacterium_angulatum_GT102__.RAST.CDS.759

Subsystem: Pentose and glucuronate interconversions